A KEGG organism pathway
Organism: Citrobacter portucalensis (Prokaryotes > Bacteria > Enterobacteria > Citrobacter)
The steps and any description are KEGG's general ones. This genome's genes are matched to them by orthology.

[Reaction sequence 1]
1) Acetyl-CoA <=> Acetyl phosphate. Acetyl-CoA + Orthophosphate <=> CoA + Acetyl phosphate (R00230, EC 2.3.1.8). Catalysed by phosphate acetyltransferase: FOB25_18805.
2) Acetyl phosphate <=> Acetate. ATP + Acetate <=> ADP + Acetyl phosphate (R00315, EC 2.7.2.1). Catalysed by acetate kinase: FOB25_18810.

[Reaction sequence 2 (genes listed for only part of it)]
1) Acetyl-CoA => Pyruvate. 2 Reduced ferredoxin + Acetyl-CoA + CO2 + 2 H+ <=> 2 Oxidized ferredoxin + Pyruvate + CoA (R01196, EC 1.2.7.1). Catalysed by pyruvate-ferredoxin/flavodoxin oxidoreductase: nifJ (FOB25_22795). Alternatively: Pyruvate + CoA + Oxidized flavodoxin <=> Acetyl-CoA + CO2 + Reduced flavodoxin (R10866, EC 1.2.8.1). Catalysed by pyruvate-ferredoxin/flavodoxin oxidoreductase: nifJ.
2) Pyruvate => Phosphoenolpyruvate. ATP + Pyruvate + H2O <=> AMP + Phosphoenolpyruvate + Orthophosphate (R00199, EC 2.7.9.2). Catalysed by pyruvate, water dikinase: ppsA (FOB25_01160).
3) Phosphoenolpyruvate => Oxaloacetate. Orthophosphate + Oxaloacetate <=> H2O + Phosphoenolpyruvate + CO2 (R00345, EC 4.1.1.31). Catalysed by phosphoenolpyruvate carboxylase: FOB25_10175.
4) Oxaloacetate => (S)-Malate. (S)-Malate + NAD+ <=> Oxaloacetate + NADH + H+ (R00342, EC 1.1.1.37). Catalysed by malate dehydrogenase: mdh (FOB25_13800).
5) (S)-Malate <=> Fumarate. (S)-Malate <=> Fumarate + H2O (R01082, EC 4.2.1.2). Catalysed by fumarate hydratase D: fumD (FOB25_00935); fumarate hydratase, class I: FOB25_00375, FOB25_04040, FOB25_09220; fumarate hydratase, class II: fumC (FOB25_00370).
6) Fumarate <=> Succinate. Quinone + Succinate <=> Hydroquinone + Fumarate (R02164, EC 1.3.5.1). Catalysed by succinate dehydrogenase flavoprotein subunit: sdhA (FOB25_04130); succinate dehydrogenase iron-sulfur subunit: FOB25_04125; succinate dehydrogenase cytochrome b subunit: sdhC (FOB25_04140); succinate dehydrogenase membrane anchor subunit: sdhD (FOB25_04135); succinate dehydrogenase flavoprotein subunit: frdA (FOB25_09005); succinate dehydrogenase iron-sulfur subunit: FOB25_09010; succinate dehydrogenase subunit C: frdC (FOB25_09015); succinate dehydrogenase subunit D: frdD (FOB25_09020).
7) Succinate => Succinyl-CoA. ATP + Succinate + CoA <=> ADP + Orthophosphate + Succinyl-CoA (R00405, EC 6.2.1.5). Catalysed by succinyl-CoA synthetase alpha subunit: sucD (FOB25_04105); succinyl-CoA synthetase beta subunit: sucC (FOB25_04110).
8) Succinyl-CoA => 2-Oxoglutarate. Reaction R01197. No gene is listed for this step.
9) 2-Oxoglutarate => Isocitrate. Isocitrate + NADP+ <=> 2-Oxoglutarate + CO2 + NADPH + H+ (R00267, EC 1.1.1.42). Catalysed by isocitrate dehydrogenase: FOB25_01775.
10) Isocitrate => cis-Aconitate. Isocitrate <=> cis-Aconitate + H2O (R01900, EC 4.2.1.3). Catalysed by aconitate hydratase: acnA (FOB25_22470); aconitate hydratase 2 / 2-methylisocitrate dehydratase: acnB (FOB25_07025).
11) cis-Aconitate => Citrate. Citrate <=> cis-Aconitate + H2O (R01325, EC 4.2.1.3). Catalysed by aconitate hydratase: acnA; aconitate hydratase 2 / 2-methylisocitrate dehydratase: acnB.
12) Citrate => (3S)-Citryl-CoA. Reaction R01322. No gene is listed for this step.
13) (3S)-Citryl-CoA => Oxaloacetate + Acetyl-CoA. Reaction R00354. No gene is listed for this step.

[Further reactions]
Acetyl-CoA => Malonyl-CoA. ATP + Acetyl-CoA + HCO3- <=> ADP + Orthophosphate + Malonyl-CoA (R00742, EC 6.4.1.2). Catalysed by acetyl-CoA carboxylase, biotin carboxylase subunit: accC (FOB25_13695); acetyl-CoA carboxylase carboxyl transferase subunit alpha: accA (FOB25_06665); acetyl-CoA carboxylase carboxyl transferase subunit beta: accD (FOB25_18710); acetyl-CoA carboxylase biotin carboxyl carrier protein: accB (FOB25_13700).
(R)-Methylmalonyl-CoA <=> Succinyl-CoA (R00833, EC 5.4.99.2). Catalysed by methylmalonyl-CoA mutase: scpA (FOB25_15670).
Acetoacetyl-CoA => Acetyl-CoA. 2 Acetyl-CoA <=> CoA + Acetoacetyl-CoA (R00238, EC 2.3.1.9). Catalysed by acetyl-CoA C-acetyltransferase: FOB25_15945, FOB25_23370.
CO2 => Formate. CO2 + Hydrogen <=> Formate (R12754, EC 1.17.98.5). Catalysed by formate dehydrogenase (hydrogenase) / hydrogen-dependent carbon dioxide reductase: FOB25_01680, FOB25_09445.
10-Formyltetrahydrofolate => 5,10-Methenyltetrahydrofolate. 5,10-Methenyltetrahydrofolate + H2O <=> 10-Formyltetrahydrofolate + H+ (R01655, EC 3.5.4.9). Catalysed by methylenetetrahydrofolate dehydrogenase (NADP+) / methenyltetrahydrofolate cyclohydrolase: folD (FOB25_05150).
5,10-Methenyltetrahydrofolate => 5,10-Methylenetetrahydrofolate. 5,10-Methylenetetrahydrofolate + NADP+ <=> 5,10-Methenyltetrahydrofolate + NADPH (R01220, EC 1.5.1.5). Catalysed by methylenetetrahydrofolate dehydrogenase (NADP+) / methenyltetrahydrofolate cyclohydrolase: folD.
5,10-Methylenetetrahydrofolate => 5-Methyltetrahydrofolate. 5-Methyltetrahydrofolate + NAD+ <=> 5,10-Methylenetetrahydrofolate + NADH + H+ (R07168, EC 1.5.1.54). Catalysed by methylenetetrahydrofolate reductase (NADH): metF (FOB25_10240).
Acetate => Acetyl-CoA. ATP + Acetate + CoA <=> AMP + Diphosphate + Acetyl-CoA (R00235, EC 6.2.1.1). Catalysed by acetyl-CoA synthetase: acs (FOB25_09490).

This pathway is Carbon fixation pathways in prokaryotes - Citrobacter portucalensis.
KEGG pathway cpot00720
Class: Metabolism > Energy metabolism

[Modules complete in this genome]
Phosphate acetyltransferase-acetate kinase pathway, acetyl-CoA => acetate (M00579)
